Clusters of the STRING functional association network
Organism: Ovis aries

Mixed, incl. Protein O-GlcNAc transferase activity, and Mesoderm induction early response protein 1/3, C-terminal: MIER3, EOGT, GALNT17, GALNT9, W5PPS3_SHEEP, OGA, OGT
Mixed, incl. Positive regulation of low-density lipoprotein receptor activity, and CRD-mediated mRNA stabilization: HNRNPD, HNRNPK, W5NSQ8_SHEEP, HNRNPM, HNRNPF, HNRNPU, LOC101109899, HNRNPL, HNRNPAB, W5P9L9_SHEEP, HNRNPR, HNRNPK-2, PTBP1, RBMX, TRA2A, SYNCRIP, HNRNPK-3, HNRNPA1, PCBP2, HNRNPA3, PCBP1, YBX1
Mixed, incl. Positive regulation of low-density lipoprotein receptor activity, and hnRNP A1, RNA recognition motif 1: HNRNPK, HNRNPM, LOC101109899, W5P9L9_SHEEP, HNRNPK-2, PTBP1, RBMX, TRA2A, HNRNPA1, PCBP2, HNRNPA3, PCBP1
Keratan sulfate metabolic process, and Benzaldehyde dehydrogenase (NAD+) activity: W5PA09_SHEEP, KRT12, KERA, ALDH3A1, B3GNT7
Proteoglycan biosynthetic process, and HS-GAG biosynthesis: CCSER2, GPC5, W5NQY1_SHEEP, USB1, HS6ST1, EXT2, W5NVB6_SHEEP, CHST1, UST, W5NX42_SHEEP, CHPF2, CSGALNACT1, CSGALNACT2, XYLT2, B4GALT7, CHST3, NDST1, FAM149B1, HS3ST1, W5PDY2_SHEEP, NDST2, TBC1D32, DSE, CHSY1, SLC35B2, HS6ST2, EXT1, CHST15, DYDC1, DYDC2, TSPAN14, XYLT1, HS3ST4, GPC4, FRMD7, CHST10, CHST7, B3GAT1, HS2ST1, EXTL3, B3GAT3, HS3ST2, LOC101115554, CHSY3, W5Q5G9_SHEEP, ADAMTS19, CHST11, GPC2, NDST3, CHST12, EXTL2, GLCE, W5QBG4_SHEEP, CHPF
Proteoglycan biosynthetic process, and Heparan sulfate: GPC5, W5NQY1_SHEEP, HS6ST1, EXT2, W5NVB6_SHEEP, CHST1, W5NX42_SHEEP, CHPF2, CSGALNACT1, CSGALNACT2, XYLT2, B4GALT7, NDST1, W5PDY2_SHEEP, NDST2, DSE, CHSY1, SLC35B2, HS6ST2, EXT1, CHST15, XYLT1, HS3ST4, GPC4, FRMD7, CHST10, CHST7, B3GAT1, HS2ST1, EXTL3, B3GAT3, HS3ST2, LOC101115554, CHSY3, W5Q5G9_SHEEP, CHST11, GPC2, NDST3, CHST12, EXTL2, GLCE, W5QBG4_SHEEP, CHPF
Proteoglycan biosynthetic process, and Glypican, conserved site: GPC5, HS6ST1, EXT2, W5NVB6_SHEEP, W5NX42_SHEEP, CSGALNACT1, CSGALNACT2, XYLT2, B4GALT7, NDST1, W5PDY2_SHEEP, NDST2, DSE, CHSY1, SLC35B2, HS6ST2, EXT1, CHST15, XYLT1, HS3ST4, GPC4, FRMD7, CHST7, HS2ST1, EXTL3, B3GAT3, CHSY3, W5Q5G9_SHEEP, CHST11, GPC2, NDST3, CHST12, EXTL2, GLCE, CHPF
Heparan sulfate proteoglycan biosynthetic process, and glucuronosyl-N-acetylgalactosaminyl-proteoglycan 4-beta-N-acetylgalactosaminyltransferase activity: GPC5, HS6ST1, EXT2, W5NVB6_SHEEP, W5NX42_SHEEP, CSGALNACT1, CSGALNACT2, XYLT2, B4GALT7, NDST1, NDST2, CHSY1, SLC35B2, HS6ST2, EXT1, XYLT1, HS3ST4, GPC4, FRMD7, HS2ST1, EXTL3, B3GAT3, CHSY3, W5Q5G9_SHEEP, GPC2, NDST3, EXTL2, GLCE, CHPF
Glycosaminoglycan biosynthesis - heparan sulfate / heparin, and glucuronosyl-N-acetylgalactosaminyl-proteoglycan 4-beta-N-acetylgalactosaminyltransferase activity: HS6ST1, EXT2, CSGALNACT1, CSGALNACT2, XYLT2, B4GALT7, NDST1, NDST2, CHSY1, SLC35B2, EXT1, XYLT1, HS2ST1, EXTL3, B3GAT3, CHSY3, W5Q5G9_SHEEP, EXTL2, GLCE, CHPF
Glycosaminoglycan biosynthesis - heparan sulfate / heparin: HS6ST1, EXT2, XYLT2, B4GALT7, NDST1, NDST2, SLC35B2, EXT1, XYLT1, HS2ST1, EXTL3, EXTL2, GLCE
Heparan sulfate proteoglycan biosynthetic process: HS6ST1, NDST1, SLC35B2, HS2ST1, EXTL3, GLCE
Mixed, incl. Positive regulation of low-density lipoprotein receptor activity, and Regulation of mRNA stability involved in response to oxidative stress: HNRNPK, HNRNPM, HNRNPK-2, RBMX, HNRNPA1, HNRNPA3
glucuronosyl-N-acetylgalactosaminyl-proteoglycan 4-beta-N-acetylgalactosaminyltransferase activity: CSGALNACT1, CSGALNACT2, CHSY1, B3GAT3, CHPF
Glypican, conserved site, and Syndecan, conserved site: GPC5, W5NVB6_SHEEP, HS6ST2, GPC4, FRMD7, GPC2
Chondroitin sulfotransferase activity, and Chondroitin AC/alginate lyase: DSE, CHST15, CHST7, CHST11, CHST12
Mixed, incl. Sdc1/DPY30, and Heparan sulphate 2-O-sulfotransferase: CCSER2, UST, HS3ST1, DYDC1, DYDC2, TSPAN14
Mixed, incl. Glycosaminoglycan degradation, and Inhibitory postsynaptic potential: VSTM2B, HPSE, IDS, DOC2B, W5PRH6_SHEEP, W5PRL2_SHEEP, INSYN2A, INSYN1, SMAP2, CHD1L, PTPRO
Glycosaminoglycan degradation, and Filtration diaphragm assembly: HPSE, IDS, W5PRH6_SHEEP, W5PRL2_SHEEP, CHD1L, PTPRO
Inhibitory postsynaptic potential, and Double C2 protein, alpha/beta/gamma: VSTM2B, DOC2B, INSYN2A, INSYN1, SMAP2
GPI anchor metabolic process, and Oligosaccharide-lipid intermediate biosynthetic process: PIGS, PIGY, SRD5A3, W5NVM9_SHEEP, W5NZK6_SHEEP, PIGW, PSD3, PIGV, TM9SF2, ALG1, PIGC, PIGT, PIGF, PIGN, ALG8, DPM3, GPLD1, PIGM, DOLPP1, ALG11, ALG6, PIGU, ALG5, ALG2, DPM2, SENP8, PIGA, PIGO, PIGQ, VPS13A, PIGK, DPAGT1, DPM1, PIGP, W5PY81_SHEEP, PIGY-2, MPDU1, ALG9, GPAA1, W5Q2M6_SHEEP, PIGL, PIGG, LAPTM4A, HVCN1, ALG14, ALG13, DOLK, LOC101104224, ALG12, ALG3, PIGB, PIGH, W5QJ60_SHEEP
GPI anchor biosynthetic process, and Oligosaccharide-lipid intermediate biosynthetic process: PIGS, PIGY, SRD5A3, W5NVM9_SHEEP, PSD3, PIGV, ALG1, PIGC, PIGT, PIGF, PIGN, ALG8, DPM3, PIGM, DOLPP1, ALG11, ALG6, PIGU, ALG5, ALG2, DPM2, SENP8, PIGA, PIGO, PIGQ, PIGK, DPAGT1, DPM1, PIGP, W5PY81_SHEEP, PIGY-2, MPDU1, ALG9, GPAA1, W5Q2M6_SHEEP, PIGL, PIGG, ALG14, ALG13, DOLK, LOC101104224, ALG12, ALG3, PIGB, PIGH, W5QJ60_SHEEP
GPI anchor biosynthetic process: PIGS, PIGY, W5NVM9_SHEEP, PSD3, PIGV, PIGC, PIGT, PIGF, PIGN, PIGM, PIGU, DPM2, SENP8, PIGA, PIGO, PIGQ, PIGK, PIGP, W5PY81_SHEEP, PIGY-2, GPAA1, PIGL, PIGG, PIGB, PIGH, W5QJ60_SHEEP
GPI anchor biosynthetic process: PIGS, PIGY, W5NVM9_SHEEP, PIGV, PIGC, PIGT, PIGF, PIGN, PIGM, PIGU, DPM2, PIGA, PIGO, PIGQ, PIGK, PIGP, W5PY81_SHEEP, PIGY-2, GPAA1, PIGB, PIGH
Synthesis of glycosylphosphatidylinositol (GPI): PIGY, W5NVM9_SHEEP, PIGV, PIGC, PIGN, PIGM, DPM2, PIGA, PIGQ, PIGP, PIGY-2, PIGB, PIGH
glycosylphosphatidylinositol-N-acetylglucosaminyltransferase (GPI-GnT) complex: PIGC, DPM2, PIGA, PIGP, PIGH
GPI-anchor transamidase complex: PIGS, PIGT, PIGU, PIGK, GPAA1
Oligosaccharide-lipid intermediate biosynthetic process, and Synthesis of dolichyl-phosphate mannose: ALG1, ALG8, DPM3, ALG11, ALG6, ALG5, ALG2, DPAGT1, DPM1, ALG9, W5Q2M6_SHEEP, ALG14, ALG13, DOLK, LOC101104224, ALG12, ALG3
Oligosaccharide-lipid intermediate biosynthetic process, and Synthesis of dolichyl-phosphate mannose: ALG1, DPM3, ALG11, ALG5, ALG2, DPAGT1, DPM1, W5Q2M6_SHEEP, ALG14, ALG13, DOLK
N-acetylglucosaminyldiphosphodolichol N-acetylglucosaminyltransferase activity, and Glycosyl transferases group 1: ALG1, ALG11, ALG2, W5Q2M6_SHEEP, ALG14, ALG13
Synthesis of dolichyl-phosphate mannose, and Synthesis of dolichyl-phosphate-glucose: DPM3, ALG5, DPAGT1, DPM1, DOLK
Glycosyl transferase, ALG6/ALG8, and GPI mannosyltransferase: ALG8, ALG6, ALG9, ALG12, ALG3
Mixed, incl. Lecithin:cholesterol acyltransferase, and Lysosomal-associated transmembrane protein, 4A/5: W5NZK6_SHEEP, TM9SF2, VPS13A, LAPTM4A, HVCN1
CRD-mediated mRNA stabilization, and Heterogeneous nuclear ribonucleoprotein Q acidic domain: HNRNPD, HNRNPU, HNRNPL, HNRNPR, SYNCRIP, HNRNPK-3, YBX1
Mixed, incl. Prenylcysteine lyase, and PET complex: PGAP2, PCYOX1L, ZNF462, ZNF782, PRSS23, EXD1
Mixed, incl. Dystrophin-associated glycoprotein complex, and Protein O-linked mannosylation: REM1, FRMPD2, DRP2, UTRN, POMGNT1, POMT2, B3GALNT2, SNTB2, RXYLT1, W5P203_SHEEP, B4GAT1, SGCA, SNTG2, DTNA, PRX, POMT1, AGRN, FKTN, SNTA1, CRPPA, CADM4, ZNF691, SGCD, RCC2, DYSF, LOC101115450, W5PQI6_SHEEP, SGCG, DAG1, W5Q6K5_SHEEP, LOC101113109, W5Q8P7_SHEEP, CORO1C, DMD, LARGE1, W5QA76_SHEEP, W5QAL5_SHEEP, SGCB, SSPN
Dystrophin-associated glycoprotein complex, and Protein O-linked mannosylation: REM1, FRMPD2, UTRN, POMGNT1, POMT2, B3GALNT2, SNTB2, RXYLT1, W5P203_SHEEP, B4GAT1, SGCA, SNTG2, DTNA, POMT1, AGRN, FKTN, SNTA1, CRPPA, SGCD, DYSF, W5PQI6_SHEEP, SGCG, DAG1, W5Q8P7_SHEEP, DMD, LARGE1, W5QA76_SHEEP, W5QAL5_SHEEP, SGCB, SSPN
Dystrophin-associated glycoprotein complex, and Distrobrevin: UTRN, SNTB2, W5P203_SHEEP, SGCA, SNTG2, DTNA, SGCD, DYSF, SGCG, W5Q8P7_SHEEP, DMD, W5QA76_SHEEP, W5QAL5_SHEEP, SGCB, SSPN
Sarcoglycan complex, and EF-hand: UTRN, SGCA, SGCD, SGCG, SSPN
Syntrophin, and EF-hand: SNTB2, SNTG2, DTNA, W5Q8P7_SHEEP, DMD, W5QA76_SHEEP, W5QAL5_SHEEP
Protein O-linked mannosylation, and Glycosyl transferase, family 13: POMGNT1, POMT2, B3GALNT2, RXYLT1, B4GAT1, POMT1, AGRN, FKTN, CRPPA, W5PQI6_SHEEP, DAG1, LARGE1
